A KEGG organism pathway
Organism: Pogonomyrmex barbatus (red harvester ant) (Eukaryotes > Animals > Insects > Hymenoptera)
Genes are placed on KEGG's reference pathway by orthology. The organism may not use every step.

## Interactions and regulation (reference wiring, genes placed by orthology)
* Key: -> activation, -| inhibition, => induced expression, =| repressed expression, --- binding, -+- dissociation, ..> indirect effect, -/- lost interaction, ... state change.
* por -> Wnt10 group (Wnt10, wg, 105430252 [WNT4], 105424527 [WNT5], 105429522 [WNT6], 105432993 [WNT7], 105433968 [WNT11])
* Wnt10 group -> fz2 group (fz2, fz, 105432676 [FZD4], 105425560 [FZD9_10]); arr
* arr --- fz2 group
* fz2 group ..> dsh
* dsh -| 105429295 [GSK3B]
* dsh --- CkIIalpha/CkIIbeta
* 105429295 [GSK3B] -| arm (phosphorylation)
* arm -> 105424403 [TCF7L2]
* 105424403 [TCF7L2] => 105428867 [JUN]; CycD
* Notum -| Wnt10 group
* Pka-C1 --- Psn
* Pka-C1 -| 105429295 [GSK3B]
* Pka-C1 phosphorylates arm
* Psn -> arm
* 105432453 [CSNK1A] --- Axn; arm
* Axn --- 105428732 [CSNK1E]; dsh; 105429295 [GSK3B]; 105433821 [APC]; arm
* 105433821 [APC] --- arm; dsh
* 105427629 [MAP3K7] phosphorylates nmo
* nmo -| 105424403 [TCF7L2] (phosphorylation)
* Sirt1 -| arm
* pont --- 105424403 [TCF7L2]; arm
* Med -> 105424403 [TCF7L2]
* 105434377 [EP300] --- 105424403 [TCF7L2]
* shf -| Wnt10 group
* 105428695 [BAMBI] -> arr; fz2 group (binding/association)
* 105428695 [BAMBI] -> dsh
* 105428592 [APCDD1] -| Wnt10 group; arr
* nkd -> dsh
* nkd -| dsh
* dsh ..> Mtl/Rac1/105424183 [RAC1]
* dsh --- Vang; 105432955 [PRICKLE]
* 105432955 [PRICKLE] --- Vang
* Mtl/Rac1/105424183 [RAC1] -> bsk
* 105433821 [APC] --- SkpA
* SkpA --- 105429122 [TBL1]
* 105429122 [TBL1] --- 105433821 [APC]
* 105429122 [TBL1] ubiquitinates arm
* 105423139 [CACYBP] --- SkpA
* slmb ubiquitinates arm
* slmb --- SkpA
* SkpA --- Cul1
* Cul1 --- Roc1a
* CtBP -| 105424403 [TCF7L2]
* gro/105433265 [GRO]/105433370 [GRO] -| 105424403 [TCF7L2]
* p120ctn -| 105424403 [TCF7L2]
* Rho1 ..> bsk
* Rho1 -+- DAAM
* DAAM --- dsh
* 105433968 [WNT11] -> fz2 group
* fz2 group --- dlp; Ror; dnt/105428989 [RYK]
* 105424527 [WNT5] -> fz2 group
* fz2 group ..> Plc21C/105423419 [PLCB]/105433233 [PLCB]
* Plc21C/105423419 [PLCB]/105433233 [PLCB] is linked to CaMKII, 105434032 [PPP3C]/105422521 [PPP3R] and Pkc53E via Calcium cation

## Genes
* por (105424498): protein-cysteine N-palmitoyltransferase porcupine [K00181; EC 2.3.1.250]
* wg (105429521): protein Wnt-1 [K03209]
* 105430252: protein Wnt-1-like [K00408]
* 105424527: protein Wnt-5b-like [K00444]
* 105429522: protein Wnt-6 [K00445]
* 105432993: protein Wnt-7b [K00572]
* Wnt10 (105429523): protein Wnt-10a [K01357]
* 105433968: protein Wnt-11b-1-like [K01384]
* Notum (105432269): protein notum homolog [K19882; EC 3.1.1.98]
* shf (105423388): protein shifted isoform X1 [K01691]
* dally (105433367): division abnormally delayed protein [K02306]
* rk (105423939): lutropin-choriogonadotropic hormone receptor [K08399]
* fz (105433006): frizzled-7-B [K02432]
* 105432676: frizzled-4 [K02354]
* fz2 (105433929): frizzled-5-like [K02375]
* 105425560: frizzled-9-like isoform X1 [K02842]
* arr (105430309): LOW QUALITY PROTEIN: low-density lipoprotein receptor-related protein 6-like [K03068]
* 105428695: BMP and activin membrane-bound inhibitor homolog [K10162]
* 105428592: uncharacterized protein LOC105428592 isoform X1 [K25812]
* 105428732: casein kinase I isoform delta-A-like [K08960; EC 2.7.11.1]
* dsh (105422062): LOW QUALITY PROTEIN: segment polarity protein dishevelled homolog DVL-3 [K02353]
* CkIIalpha (105424116): casein kinase II subunit alpha isoform X1 [K03097; EC 2.7.11.1]
* CkIIbeta (105424152): casein kinase II subunit beta [K03115]
* nkd (105430159): protein naked cuticle homolog 2 [K03213]
* 105429295: LOW QUALITY PROTEIN: glycogen synthase kinase-3 beta [K03083; EC 2.7.11.26]
* arm (105423714): armadillo segment polarity protein [K02105]
* Axn (105423342): axin-2 isoform X1 [K02157]
* 105433821: uncharacterized protein LOC105433821 [K02085]
* 105432453: casein kinase I isoform alpha isoform X1 [K08957; EC 2.7.11.1]
* 105424403: uncharacterized protein LOC105424403 isoform X1 [K04491]
* Cby (105428235): protein chibby homolog 1 [K23402]
* 105428877: colorectal mutant cancer protein isoform X1 [K26734]
* Sirt1 (105431398): NAD-dependent protein deacetylase sirtuin-1 isoform X1 [K11411; EC 2.3.1.286]
* CtBP (105422443): C-terminal-binding protein [K04496; EC 1.1.1.428]
* gro (105428097): LOW QUALITY PROTEIN: protein groucho-1-like [K04497]
* 105433265: protein groucho-1 [K04497]
* 105433370: protein groucho-1-like [K04497]
* p120ctn (105431865): catenin delta-2 isoform X1 [K23491]
* 105434377: LOW QUALITY PROTEIN: histone acetyltransferase p300-like [K04498; EC 2.3.1.48]
* pont (105428390): ruvB-like 1 [K04499; EC 5.6.2.4]
* Med (105424697): mothers against decapentaplegic homolog 4 isoform X1 [K04501]
* Smox (105424505): mothers against decapentaplegic homolog 3 [K23605]
* 105427629: mitogen-activated protein kinase kinase kinase 7-like [K04427; EC 2.7.11.25]
* nmo (105433421): serine/threonine-protein kinase NLK [K04468; EC 2.7.11.24]
* 105428867: transcription factor AP-1 [K04448]
* CycD (105427311): G1/S-specific cyclin-D2 [K10151]
* Psn (105428549): presenilin-1 [K04505; EC 3.4.23.-]
* Pka-C1 (105430845): cAMP-dependent protein kinase catalytic subunit [K04345; EC 2.7.11.11]
* 105423139: calcyclin-binding protein [K04507]
* SkpA (105427532): S-phase kinase-associated protein 1 [K03094]
* 105429122: F-box-like/WD repeat-containing protein ebi [K04508]
* slmb (105432375): beta-TrCP isoform X1 [K03362]
* Cul1 (105429209): LOW QUALITY PROTEIN: cullin-1 [K03347]
* Roc1a (105432274): RING-box protein 1A [K03868; EC 2.3.2.32]
* stan (105424796): protocadherin-like wing polarity protein stan [K04600]
* Vang (105422661): vang-like protein 2 isoform X1 [K04510]
* 105432955: protein prickle-like [K04511]
* dgo (105429255): ankyrin repeat domain-containing protein 6 isoform X1 [K21435]
* DAAM (105431078): LOW QUALITY PROTEIN: disheveled-associated activator of morphogenesis 1 [K04512]
* Rho1 (105427880): ras-like GTP-binding protein Rho1 isoform X1 [K04513]
* Mtl (105422374): ras-related C3 botulinum toxin substrate 1 [K04392]
* 105424183: ras-like GTP-binding protein RhoL [K04392]
* Rac1 (105431904): ras-related protein Rac1 [K04392]
* bsk (105426774): stress-activated protein kinase JNK isoform X1 [K04440; EC 2.7.11.24]
* dlp (105429923): glypican-6 [K08110]
* Ror (105424722): tyrosine-protein kinase transmembrane receptor Ror isoform X1 [K05122; EC 2.7.10.1]
* dnt (105428936): tyrosine-protein kinase Dnt-like [K05128; EC 2.7.10.1]
* 105428989: tyrosine-protein kinase Dnt-like [K05128; EC 2.7.10.1]
* 105423419: LOW QUALITY PROTEIN: 1-phosphatidylinositol 4,5-bisphosphate phosphodiesterase-like [K05858; EC 3.1.4.11]
* 105433233: 1-phosphatidylinositol 4,5-bisphosphate phosphodiesterase-like isoform X1 [K05858; EC 3.1.4.11]
* Plc21C (105434284): 1-phosphatidylinositol 4,5-bisphosphate phosphodiesterase classes I and II isoform X1 [K05858; EC 3.1.4.11]
* CaMKII (105433286): calcium/calmodulin-dependent protein kinase type II alpha chain isoform X1 [K04515; EC 2.7.11.17]
* 105434032: serine/threonine-protein phosphatase 2B catalytic subunit 2 isoform X1 [K04348; EC 3.1.3.16]
* 105422521: calcineurin subunit [K06268]
* Pkc53E (105426214): protein kinase C, brain isozyme isoform X1 [K02677; EC 2.7.11.13]

This pathway is Wnt signaling pathway - Pogonomyrmex barbatus (red harvester ant).
KEGG pathway pbar04310
Class: Environmental Information Processing > Signal transduction

Wnt proteins are secreted morphogens that are required for basic developmental processes, such as cell-fate specification, progenitor-cell proliferation and the control of asymmetric cell division, in many different species and organs. There are at least three different Wnt pathways: the canonical pathway, the planar cell polarity (PCP) pathway and the Wnt/Ca2+ pathway. In the canonical Wnt pathway, the major effect of Wnt ligand binding to its receptor is the stabilization of cytoplasmic beta-catenin through inhibition of the bea-catenin degradation complex. Beta-catenin is then free to enter the nucleus and activate Wnt-regulated genes through its interaction with TCF (T-cell factor) family transcription factors and concomitant recruitment of coactivators. Planar cell polarity (PCP) signaling leads to the activation of the small GTPases RHOA (RAS homologue gene-family member A) and RAC1, which activate the stress kinase JNK (Jun N-terminal kinase) and ROCK (RHO-associated coiled-coil-containing protein kinase 1) and leads to remodelling of the cytoskeleton and changes in cell adhesion and motility. WNT-Ca2+ signalling is mediated through G proteins and phospholipases and leads to transient increases in cytoplasmic free calcium that subsequently activate the kinase PKC (protein kinase C) and CAMKII (calcium calmodulin mediated kinase II) and the phosphatase calcineurin.
